Organism: Micromonas commoda
Source: MapMan bin assignment (PLAZA 5.0)

Genes assigned to this bin (1):
- MCO11G915

MapMan bin: Protein biosynthesis > mRNA quality control > Exon Junction complex (EJC) > core components > helicase component eIF4A3
Identifier: 17.3.1.1.1
Parent bin: Protein biosynthesis > mRNA quality control > Exon Junction complex (EJC) > core components
